Organism: Zea mays
Source: MapMan bin assignment (MapMan store resource 537)

Genes assigned to this bin (1):
- LOC103638720 (transcription initiation factor TFIID subunit 1)

MapMan bin: RNA biosynthesis > RNA polymerase II-dependent transcription > transcription co-activation > TFIId complex > component HAF/TAF1
Identifier: 15.3.4.2.2
Parent bin: RNA biosynthesis > RNA polymerase II-dependent transcription > transcription co-activation > TFIId complex
